Fatty acid biosynthesis in Pontixanthobacter aquaemixtae

Class: Lipid metabolism. Proteins placed by automatic annotation (unreviewed entries).

Member: enoyl-[acyl-carrier-protein] reductase (NADH) (EC 1.3.1.9). Genes: fabI (GRI41_10945, A0A844ZSN1)
  a 2,3-saturated acyl-[ACP] + NAD(+) = a (2E)-enoyl-[ACP] + NADH + H(+) [RHEA:10240]
Member: beta-ketoacyl-[acyl-carrier-protein] synthase III (EC 2.3.1.180). Genes: fabH (GRI41_07805, A0A844ZQW7)
  malonyl-[ACP] + acetyl-CoA + H(+) = 3-oxobutanoyl-[ACP] + CO2 + CoA [RHEA:12080]
Member: 3-oxoacyl-[acyl-carrier-protein] reductase (EC 1.1.1.100). Genes: fabG (GRI41_06610, A0A844ZUL9)
  a (3R)-hydroxyacyl-[ACP] + NADP(+) = a 3-oxoacyl-[ACP] + NADPH + H(+) [RHEA:17397]
Member: beta-ketoacyl-[acyl-carrier-protein] synthase I (EC 2.3.1.41); beta-ketoacyl-[acyl-carrier-protein] synthase II (EC 2.3.1.179). Genes: fabF (GRI41_03450, A0A844ZS89)
  a fatty acyl-[ACP] + malonyl-[ACP] + H(+) = a 3-oxoacyl-[ACP] + holo-[ACP] + CO2 [RHEA:22836]
  (9Z)-hexadecenoyl-[ACP] + malonyl-[ACP] + H(+) = 3-oxo-(11Z)-octadecenoyl-[ACP] + holo-[ACP] + CO2 [RHEA:55040]
Other members. Genes: GRI41_03025 (A0A844ZPL6), acpP (GRI41_03445, A0A844ZPT6)
